A KEGG organism pathway
Organism: Arthrobacter caoxuetaonis (Prokaryotes > Bacteria > Actinomycetota > Arthrobacter)
Derived from the reference map by orthology, which does not show that the pathway is active here.

[Reactions]
  L-Tryptophan => L-Formylkynurenine. L-Tryptophan + Oxygen <=> L-Formylkynurenine (R00678, EC 1.13.11.11). Catalysed by tryptophan 2,3-dioxygenase: NF551_14300.
  3-Hydroxy-L-kynurenine => 3-Hydroxyanthranilate. 3-Hydroxy-L-kynurenine + H2O <=> 3-Hydroxyanthranilate + L-Alanine (R02668, EC 3.7.1.3). Catalysed by kynureninase: NF551_08555.
  2-Amino-3-carboxymuconate semialdehyde => 2-Aminomuconate semialdehyde. 2-Amino-3-carboxymuconate semialdehyde <=> 2-Aminomuconate semialdehyde + CO2 (R04323, EC 4.1.1.45). Catalysed by aminocarboxymuconate-semialdehyde decarboxylase: NF551_01635.
  3-Hydroxyanthranilate => Cinnavalininate. 2 3-Hydroxyanthranilate + 4 Oxygen <=> Cinnavalininate + 2 Superoxide + 2 Hydrogen peroxide + 2 H+ (R02670, EC 1.11.1.6). Catalysed by catalase: NF551_04240, NF551_13215, NF551_15870.
  Indole-3-acetaldehyde => Indole-3-acetate. Indole-3-acetaldehyde + NAD+ + H2O <=> Indole-3-acetate + NADH + H+ (R02678, EC 1.2.1.3). Catalysed by aldehyde dehydrogenase (NAD+): NF551_00350.
  (Indol-3-yl)acetamide => Indole-3-acetate. (Indol-3-yl)acetamide + H2O <=> Indole-3-acetate + Ammonia (R03096, EC 3.5.1.4). Catalysed by amidase: NF551_00385, NF551_03565.
  L-Formylkynurenine => Formylanthranilate. L-Formylkynurenine + H2O <=> Formylanthranilate + L-Alanine (R03936, EC 3.7.1.3). Catalysed by kynureninase: NF551_08555.
  L-Kynurenine => Anthranilate. L-Kynurenine + H2O <=> Anthranilate + L-Alanine (R00987, EC 3.7.1.3). Catalysed by kynureninase: NF551_08555.
  2-Oxoadipate => Glutaryl-CoA. 2-Oxoadipate + CoA + NAD+ <=> Glutaryl-CoA + CO2 + NADH + H+ (R01933, EC 1.2.1.-). Catalysed by dihydrolipoyl dehydrogenase: lpdA (NF551_06995), lpdA (NF551_08065).
  Glutaryl-CoA => Crotonoyl-CoA. Glutaryl-CoA + Electron-transferring flavoprotein <=> Crotonoyl-CoA + Reduced electron-transferring flavoprotein + CO2 (R02488, EC 1.3.8.6). Catalysed by glutaryl-CoA dehydrogenase: NF551_01400, NF551_01745, NF551_05690, NF551_15640, NF551_16150.
  Acetoacetyl-CoA => Acetyl-CoA. 2 Acetyl-CoA <=> CoA + Acetoacetyl-CoA (R00238, EC 2.3.1.9). Catalysed by acetyl-CoA C-acetyltransferase: NF551_08540, NF551_10720, NF551_12890.
  5-Hydroxyindoleacetaldehyde => 5-Hydroxyindoleacetate. 5-Hydroxyindoleacetaldehyde + NAD+ + H2O <=> 5-Hydroxyindoleacetate + H+ + NADH (R04903, EC 1.2.1.3). Catalysed by aldehyde dehydrogenase (NAD+): NF551_00350.

This pathway is Tryptophan metabolism - Arthrobacter caoxuetaonis.
KEGG pathway acao00380
Class: Metabolism > Amino acid metabolism
